NAD Metabolism in Fluoribacter dumoffii NY 23
Subsystem of EMBL GEMs Fluoribacter dumoffii NY 23, a genome-scale metabolic model of Fluoribacter dumoffii NY 23. It holds 4 reactions and 2 genes.
The model file names no subsystems; reactions are grouped by the subsystem or pathway that their identifiers have in BiGG, VMH, KEGG or MetaCyc, so a group may be only a fragment of its pathway.

1. Nicotinate-mononucleotide adenylyltransferase, EC 6.3.5.1
   ATP + Deamino-NAD+ + L-Glutamine + H2O -> AMP + L-Glutamate + H+ + Nicotinamide adenine dinucleotide + Diphosphate  (cytosol)
   Genes: KYQ_RS08045 [WP_019349843_1]

2. Nicotinamide ribonucleotide phosphohydrolase, EC 3.1.3.5
   H2O + NMN -> Phosphate + N Ribosylnicotinamide C11H15N2O5  (cytosol)
   Genes: sucC [WP_010652498_1]

3. Nucleotide phosphatase, EC 2.4.2.1
   H+ + Nicotinate + Alpha-D-Ribose 1-phosphate -> Phosphate + Nicotinate D-ribonucleoside  (cytosol)

4. Nicotinate D-ribonucleotide synthase (ATP), EC 2.7.1.173
   ATP + Nicotinate D-ribonucleoside -> ADP + H+ + Nicotinate D-ribonucleotide  (cytosol)
   Genes: sucC [WP_010652498_1]

Genes: KYQ_RS08045, sucC